Organism: Stemphylium lycopersici. Proteins placed by automatic annotation (unreviewed entries).

Sub-pathway: D-glucuronate from myo-inositol
Step 1 of 1: inositol oxygenase (EC 1.13.99.1). Genes: DDE83_006829 (A0A364MY02)
  myo-inositol + O2 = D-glucuronate + H2O + H(+) [RHEA:23696]

Pathway: myo-inositol degradation into D-glucuronate (polyol metabolism) in Stemphylium lycopersici.
